Solute transport > primary active transport > ABC superfamily > ABC2 family > subfamily ABCG transporter
Beta vulgaris subsp. vulgaris, MapMan bin assignment (MapMan store resource 534)

Identifier: 24.1.3.2.2
Parent bin: Solute transport > primary active transport > ABC superfamily > ABC2 family

Genes assigned to this bin (32):
- bv1_001120_gjid
- bv1_010980_ftdh
- bv1_015960_iztr
- bv2_036040_gisw
- bv2_036890_twcg
- bv2_043420_qkgm
- bv2_043550_pccg
- bv3_053040_ipzk
- bv4_073090_fahs
- bv4_079630_zacs
- bv4_086120_cwuk
- bv4_087460_xcgy
- bv4_090810_wpsj
- bv5_101360_wyjt
- bv5_102500_ozdh
- bv5_109050_pakw
- bv6_132820_uxzi
- bv6_134800_ifmu
- bv6_142820_wkem
- bv7_159990_gfrk
- bv7_160000_tazi
- bv7_160010_yrsz
- bv7_162080_znip
- bv7_162500_jinz
- bv7_172220_fhnq
- bv8_182370_rzuq
- bv8_188940_zzzp
- bv8_195500_wwcy
- bv8_195550_zfgu
- bv9_205430_jkwh
- bv9_220300_mzaj
- bv9_224870_kgfn
